# Base excision repair - Paracoccus methylovorus
KEGG pathway pmeh03410
Organism: Paracoccus methylovorus (Prokaryotes > Bacteria > Alphaproteobacteria > Paracoccus)
The steps and any description are KEGG's general ones. This genome's genes are matched to them by orthology.
Class: Genetic Information Processing > Replication and repair

Genes:
nth (JWJ88_13315): endonuclease III [K10773; EC 3.2.2.-, 4.2.99.18]
JWJ88_07900: uracil-DNA glycosylase [K03648; EC 3.2.2.27]
mutY (JWJ88_06905): A/G-specific adenine glycosylase [K03575; EC 3.2.2.31]
mutM (JWJ88_13565): bifunctional DNA-formamidopyrimidine glycosylase/DNA-(apurinic or apyrimidinic site) lyase [K10563; EC 3.2.2.23, 4.2.99.18]
JWJ88_04710: DNA-3-methyladenine glycosylase 2 family protein [K01247; EC 3.2.2.21]
JWJ88_06740: DNA-3-methyladenine glycosylase I [K01246; EC 3.2.2.20]
JWJ88_09795: uracil-DNA glycosylase [K21929; EC 3.2.2.27]
JWJ88_09285: exodeoxyribonuclease III [K01142; EC 3.1.11.2]
xth (JWJ88_03390): exodeoxyribonuclease III [K01142; EC 3.1.11.2]
polA (JWJ88_04165): DNA polymerase I [K02335; EC 2.7.7.7]
recJ (JWJ88_04035): single-stranded-DNA-specific exonuclease RecJ [K07462; EC 3.1.-.-]
ligA (JWJ88_04915): NAD-dependent DNA ligase LigA [K01972; EC 6.5.1.2]
